One subsystem of AGORA2 Streptococcus vestibularis ATCC 49124, a genome-scale metabolic model of Streptococcus vestibularis ATCC 49124, version 2.01: 3 reactions and 6 genes.

- dTTP + D-Glucose 1-phosphate + H+ -> dTDP-glucose(2-) + Diphosphate in the cytosol. Glucose-1-Phosphate Thymidylyltransferase (EC 2.7.7.24), encoded by HMPREF9425_RS03795 or rfbA [WP_003092398.1].
- dTDP-glucose(2-) -> dTDP-4-dehydro-6-deoxy-alpha-D-glucose(2-) + H2O in the cytosol. DTDPglucose 4, 6-Dehydratase (EC 4.2.1.46), encoded by HMPREF9425_RS03805 or rfbB [WP_003096936.1].
- ATP + alpha-D-Ribose 5-phosphate <-> ADP + H+ + D-Ribose 1,5-bisphosphate in the cytosol. ATP:D-ribose-5-phosphate 1-phosphotransferase, encoded by EL076_RS03980 [WP_003093204.1] or HMPREF9425_RS05650.

Genes: HMPREF9425_RS03795, rfbA, EL076_RS03980, HMPREF9425_RS05650, HMPREF9425_RS03805, rfbB

Subsystem: Nucleotide sugar metabolism